Organism: Citrus clementina
Source: MapMan bin assignment (PLAZA 5.0)

Genes assigned to this bin (1):
- LOC18034853 (2-carboxy-1,4-naphthoquinone phytyltransferase, chloroplastic)

MapMan bin: Coenzyme metabolism > phylloquinone biosynthesis > 1,4-dihydroxy-2-naphtoate-phytyltransferase (MenA/ABC4)
Identifier: 7.14.7
Parent bin: Coenzyme metabolism > phylloquinone biosynthesis
